A KEGG organism pathway
Organism: Kineococcus radiotolerans (Prokaryotes > Bacteria > Actinomycetota > Kineococcus)
Projected from a reference pathway through KEGG orthologs, so not all of it need apply to this organism.

## Reactions
* Isopenicillin N <=> Penicillin N (R04147, EC 5.1.1.17). Catalysed by isopenicillin-N epimerase: Krad_0174.
* Cephalosporin C => Deacetylcephalosporin C. Cephalosporin C + H2O <=> Deacetylcephalosporin C + Acetate (R03062, EC 3.1.1.41). Catalysed by cephalosporin-C deacetylase: Krad_3413, Krad_4187.
* Penicillin => Penicilloic acid. Penicillin + H2O <=> Penicilloic acid (R06363, EC 3.5.2.6). Catalysed by beta-lactamase class A: Krad_1931, Krad_3447.

This pathway is Penicillin and cephalosporin biosynthesis - Kineococcus radiotolerans.
KEGG pathway kra00311
Class: Metabolism > Biosynthesis of other secondary metabolites
